A KEGG organism pathway
Organism: Microcaecilia unicolor (Eukaryotes > Animals > Amphibians > Gymnophiona)
Derived from the reference map by orthology, which does not show that the pathway is active here.

## Genes
  DAG1 (115472024): dystroglycan 1 [K06265]
  TFRC (115478591): transferrin receptor [K06503]
  LAMP1 (115469155): lysosomal-associated membrane protein 1/2 [K06528]
  LAMP2 (115474878): lysosomal-associated membrane protein 1/2 [K06528]
  115466453: CD209 antigen-like protein E [K06563]
  NRP2 (115474558): neuropilin 2 [K06819]
  115466455: myosin heavy chain 9/10/11/14 [K10352]
  MYH9 (115472573): myosin heavy chain 9/10/11/14 [K10352]
  MYH10 (115473285): myosin heavy chain 9/10/11/14 [K10352]
  MYH11 (115476109): myosin heavy chain 9/10/11/14 [K10352]
  115461459: protocadherin delta 1 [K16498]
  PCDH9 (115467922): protocadherin delta 1 [K16498]
  PCDH20 (115468675): protocadherin delta 1 [K16498]
  PCDH11X (115473891): protocadherin delta 1 [K16498]
  PCDH1 (115475529): protocadherin delta 1 [K16498]

Name of this pathway: Virion - Lassa virus and SFTS virus - Microcaecilia unicolor
KEGG pathway muo03273
Class: Genetic Information Processing > Information processing in viruses
